Organism: Manihot esculenta
Source: MapMan bin assignment (MapMan store resource 540)

Genes assigned to this bin (4):
LOC110617465, LOC110600040, LOC110609031, LOC110612823

MapMan bin: Photosynthesis > calvin cycle > fructose 1,6-bisphosphate aldolase
Identifier: 1.2.5
Parent bin: Photosynthesis > calvin cycle
